L-threonine degradation via oxydo-reductase pathway in Pseudolysobacter antarcticus

Class: Amino-acid degradation. Proteins placed by automatic annotation (unreviewed entries).

Sub-pathway: glycine from L-threonine
Step 1 of 2: L-threonine 3-dehydrogenase (EC 1.1.1.103). Genes: tdh (ELE36_05440, A0A411HQ15)
  L-threonine + NAD(+) = (2S)-2-amino-3-oxobutanoate + NADH + H(+) [RHEA:13161]
Step 2 of 2: glycine C-acetyltransferase (EC 2.3.1.29). Genes: kbl (ELE36_05430, A0A411HHH2)
  glycine + acetyl-CoA = (2S)-2-amino-3-oxobutanoate + CoA [RHEA:20736]
